Organism: Propionibacterium acidifaciens F0233. Proteins placed by automatic annotation (unreviewed entries).

Sub-pathway: NH(3) and pyruvate from L-alanine
Step 1 of 1: alanine dehydrogenase (EC 1.4.1.1). Genes: ald (HMPREF0682_2808, U2QRB9)
  L-alanine + NAD(+) + H2O = pyruvate + NH4(+) + NADH + H(+) [RHEA:18405]

Pathway: L-alanine degradation via dehydrogenase pathway (amino-acid degradation) in Propionibacterium acidifaciens F0233.
